Organism: Oryza sativa ssp. indica
Source: MapMan bin assignment (PLAZA 5.0)

Genes assigned to this bin (1):
- OsR498G0101368900.01

MapMan bin: Nucleotide metabolism > pyrimidines > de novo biosynthesis > carbamoyl phosphate synthetase heterodimer > large subunit
Identifier: 6.2.1.1.1
Parent bin: Nucleotide metabolism > pyrimidines > de novo biosynthesis > carbamoyl phosphate synthetase heterodimer
